Organism: Spirodela polyrhiza
Source: MapMan bin assignment (PLAZA 5.0)

TWS-precursor polypeptide (1):
Spipo24G0007000

Polypeptide (1):
Spipo14G0032100

Receptor (2):
Spipo14G0046300 Spipo19G0017200

MapMan bin: Phytohormone action > signalling peptides > NCRP (non-cysteine-rich-peptide) category > CIF-peptide activity
Identifier: 11.10.1.4
Parent bin: Phytohormone action > signalling peptides > NCRP (non-cysteine-rich-peptide) category
Child terms with annotated genes: Phytohormone action > signalling peptides > NCRP (non-cysteine-rich-peptide) category > CIF-peptide activity > TWS-precursor polypeptide (TWS1) (1); Phytohormone action > signalling peptides > NCRP (non-cysteine-rich-peptide) category > CIF-peptide activity > CIF-precursor polypeptide (1); Phytohormone action > signalling peptides > NCRP (non-cysteine-rich-peptide) category > CIF-peptide activity > CIF/TWS1-peptide receptor (GSO) (2)
